A KEGG organism pathway
Organism: Pelodiscus sinensis (Chinese soft-shelled turtle) (Eukaryotes > Animals > Reptiles > Testudines)
The steps and any description are KEGG's general ones. This genome's genes are matched to them by orthology.

Reaction sequence 1
Step 1: Lactosylceramide => Lc3Cer. UDP-N-acetyl-D-glucosamine + Lactosylceramide <=> UDP + Lc3Cer (R05971, EC 2.4.1.206). Catalysed by beta-1,3-N-acetylglucosaminyltransferase 5: B3GNT5 (102462329).
Step 2: Lc3Cer => Lc4Cer. UDP-D-galactose + Lc3Cer <=> UDP + Lc4Cer (R06006, EC 2.4.1.86). Catalysed by beta-1,3-galactosyltransferase 1: B3GALT1 (102459753); beta-1,3-galactosyltransferase 2: 102444287, B3GALT2 (102458854), 106731581.

Further reactions
  Lc3Cer => Paragloboside. UDP-D-galactose + Lc3Cer <=> UDP + Paragloboside (R05977, EC 2.4.1.275, 2.4.1.-). Catalysed by beta-1,4-galactosyltransferase 1: B4GALT1 (102459690); beta-1,4-galactosyltransferase 3: B4GALT3 (102448865), 102450039, 102461193; beta-1,4-galactosyltransferase 4: B4GALT4 (102453780).
  Lc4Cer => 3'-isoLM1. CMP-N-acetylneuraminate + Lc4Cer <=> CMP + 3'-isoLM1 (R06153, EC 2.4.3.6). Catalysed by N-acetyllactosaminide alpha-2,3-sialyltransferase (sialyltransferase 6): ST3GAL3 (102458402); beta-galactoside alpha-2,3-sialyltransferase (sialyltransferase 4C): ST3GAL4 (102448209).
  3'-isoLM1 => Fuc-3'-isoLM1. GDP-L-fucose + 3'-isoLM1 <=> GDP + Fuc-3'-isoLM1 (R06165, EC 2.4.1.65). Catalysed by galactoside 3(4)-fucosyltransferase 3: 102456334, 102456585, 102456836.
  Lc4Cer => Fuc-Lc4Cer. GDP-L-fucose + Lc4Cer <=> GDP + Fuc-Lc4Cer (R06155, EC 2.4.1.65). Catalysed by galactoside 3(4)-fucosyltransferase 3: 102456334, 102456585, 102456836.
  Lc4Cer => IV2Fuc-Lc4Cer. GDP-L-fucose + Lc4Cer <=> GDP + IV2Fuc-Lc4Cer (R06156, EC 2.4.1.69). Catalysed by galactoside 2-L-fucosyltransferase 1/2: 102452892, 102460361, 102460609, KMT5C (106732458).
  IV2Fuc-Lc4Cer => IV2Fuc,III4Fuc-Lc4Cer. GDP-L-fucose + IV2Fuc-Lc4Cer <=> GDP + IV2Fuc,III4Fuc-Lc4Cer (R06163, EC 2.4.1.65). Catalysed by galactoside 3(4)-fucosyltransferase 3: 102456334, 102456585, 102456836.
  IV2Fuc-Lc4Cer => Type IA glycolipid. UDP-N-acetyl-D-galactosamine + IV2Fuc-Lc4Cer <=> UDP + Type IA glycolipid (R06167, EC 2.4.1.40). Catalysed by histo-blood group ABO system transferase: 102449345, 102451136, 102451371, 102453943, 102455524, ABO (102462837), 106732582, 142819330.
  Type IA glycolipid => ALeb glycolipid. GDP-L-fucose + Type IA glycolipid <=> GDP + ALeb glycolipid (R06162, EC 2.4.1.65). Catalysed by galactoside 3(4)-fucosyltransferase 3: 102456334, 102456585, 102456836.
  IV2Fuc-Lc4Cer => Type IB glycolipid. UDP-D-galactose + IV2Fuc-Lc4Cer <=> UDP + Type IB glycolipid (R06168, EC 2.4.1.37). Catalysed by histo-blood group ABO system transferase: 102449345, 102451136, 102451371, 102453943, 102455524, ABO, 106732582, 142819330.
  Type IB glycolipid => BLeb glycolipid. GDP-L-fucose + Type IB glycolipid <=> GDP + BLeb glycolipid (R06164, EC 2.4.1.65). Catalysed by galactoside 3(4)-fucosyltransferase 3: 102456334, 102456585, 102456836.
  (Gal)3 (Glc)1 (GlcNAc)1 (Cer)1 => Type IB glycolipid. GDP-L-fucose + G00038 <=> GDP + Type IB glycolipid (R06170, EC 2.4.1.69). Catalysed by galactoside 2-L-fucosyltransferase 1/2: 102452892, 102460361, 102460609, KMT5C.
  Paragloboside => nLc5Cer. UDP-N-acetyl-D-glucosamine + Paragloboside <=> UDP + nLc5Cer (R05975, EC 2.4.1.149). Catalysed by N-acetyllactosaminide beta-1,3-N-acetylglucosaminyltransferase: 102453681, B3GNT2 (102460724); beta-1,3-N-acetylglucosaminyltransferase 3: B3GNT3 (102443521); beta-1,3-N-acetylglucosaminyltransferase 4: B3GNT4 (102444677).
  nLc5Cer => nLc6Cer. UDP-D-galactose + nLc5Cer <=> UDP + nLc6Cer (R06033, EC 2.4.1.-). Catalysed by beta-1,4-galactosyltransferase 1: B4GALT1; beta-1,4-galactosyltransferase 3: B4GALT3, 102450039, 102461193; beta-1,4-galactosyltransferase 4: B4GALT4.
  nLc6Cer => nLc7Cer. UDP-N-acetyl-D-glucosamine + nLc6Cer <=> UDP + nLc7Cer (R05974, EC 2.4.1.149). Catalysed by N-acetyllactosaminide beta-1,3-N-acetylglucosaminyltransferase: 102453681, B3GNT2; beta-1,3-N-acetylglucosaminyltransferase 3: B3GNT3.
  nLc6Cer => VI2Fuc-nLc6. GDP-L-fucose + nLc6Cer <=> GDP + VI2Fuc-nLc6 (R06035, EC 2.4.1.69). Catalysed by galactoside 2-L-fucosyltransferase 1/2: 102452892, 102460361, 102460609, KMT5C.
  VI2Fuc-nLc6 => (Gal)3 (Glc)1 (GlcNAc)2 (LFuc)2 (Cer)1. GDP-L-fucose + VI2Fuc-nLc6 <=> GDP + G00081 (R06076, EC 2.4.1.152, 2.4.1.65). Catalysed by galactoside 3(4)-fucosyltransferase 3: 102456334, 102456585, 102456836; 4-galactosyl-N-acetylglucosaminide 3-alpha-L-fucosyltransferase: FUT9 (102445061).
  (Gal)3 (Glc)1 (GlcNAc)2 (LFuc)2 (Cer)1 => Trifucosyl Lewis y. GDP-L-fucose + G00081 <=> GDP + Trifucosyl Lewis y (R06227, EC 2.4.1.152, 2.4.1.65). Catalysed by galactoside 3(4)-fucosyltransferase 3: 102456334, 102456585, 102456836; 4-galactosyl-N-acetylglucosaminide 3-alpha-L-fucosyltransferase: FUT9.
  VI2Fuc-nLc6 => (Gal)4 (Glc)1 (GlcNAc)2 (LFuc)1 (Cer)1. UDP-D-galactose + VI2Fuc-nLc6 <=> UDP + G00083 (R06190, EC 2.4.1.37). Catalysed by histo-blood group ABO system transferase: 102449345, 102451136, 102451371, 102453943, 102455524, ABO, 106732582, 142819330.
  VI2Fuc-nLc6 => (Gal)3 (GalNAc)1 (Glc)1 (GlcNAc)2 (LFuc)1 (Cer)1. UDP-N-acetyl-D-galactosamine + VI2Fuc-nLc6 <=> UDP + G00072 (R06193, EC 2.4.1.40). Catalysed by histo-blood group ABO system transferase: 102449345, 102451136, 102451371, 102453943, 102455524, ABO, 106732582, 142819330.
  nLc6Cer => VI3NeuAc-nLc6Cer. CMP-N-acetylneuraminate + nLc6Cer <=> CMP + VI3NeuAc-nLc6Cer (R06037, EC 2.4.3.6). Catalysed by N-acetyllactosaminide alpha-2,3-sialyltransferase (sialyltransferase 10): ST3GAL6 (102462369).
  nLc6Cer => V3Fuc-nLc6Cer. GDP-L-fucose + nLc6Cer <=> GDP + V3Fuc-nLc6Cer (R06038, EC 2.4.1.152, 2.4.1.65). Catalysed by galactoside 3(4)-fucosyltransferase 3: 102456334, 102456585, 102456836; 4-galactosyl-N-acetylglucosaminide 3-alpha-L-fucosyltransferase: FUT9.
  V3Fuc-nLc6Cer => V3Fuc,III3Fuc-nLc6Cer. GDP-L-fucose + V3Fuc-nLc6Cer <=> GDP + V3Fuc,III3Fuc-nLc6Cer (R06221, EC 2.4.1.152, 2.4.1.65). Catalysed by galactoside 3(4)-fucosyltransferase 3: 102456334, 102456585, 102456836; 4-galactosyl-N-acetylglucosaminide 3-alpha-L-fucosyltransferase: FUT9.
  nLc6Cer => (Gal)3 (Glc)1 (GlcNAc)3 (Cer)1. UDP-N-acetyl-D-glucosamine + nLc6Cer <=> UDP + G00077 (R06189, EC 2.4.1.150). Catalysed by N-acetyllactosaminide beta-1,6-N-acetylglucosaminyltransferase: GCNT2 (102458109), 102458349.
  nLc6Cer => III3Fuc-nLc6Cer. GDP-L-fucose + nLc6Cer <=> GDP + III3Fuc-nLc6Cer (R06230, EC 2.4.1.152, 2.4.1.65). Catalysed by galactoside 3(4)-fucosyltransferase 3: 102456334, 102456585, 102456836; 4-galactosyl-N-acetylglucosaminide 3-alpha-L-fucosyltransferase: FUT9.
  IV3Gala-nLc4-Cer => Type II B antigen. GDP-L-fucose + IV3Gala-nLc4-Cer <=> GDP + Type II B antigen (R06027, EC 2.4.1.-). Catalysed by galactoside 2-L-fucosyltransferase 1/2: 102452892, 102460361, 102460609, KMT5C.
  Type II B antigen => III3,IV2Fuca,IV3Gala-nLc4-Cer. Type II B antigen + GDP-L-fucose <=> III3,IV2Fuca,IV3Gala-nLc4-Cer + GDP (R13174, EC 2.4.1.65). Catalysed by galactoside 3(4)-fucosyltransferase 3: 102456334, 102456585, 102456836.
  Paragloboside => IV2Fuc-nLc4Cer. GDP-L-fucose + Paragloboside <=> GDP + IV2Fuc-nLc4Cer (R06024, EC 2.4.1.69). Catalysed by galactoside 2-L-fucosyltransferase 1/2: 102452892, 102460361, 102460609, KMT5C.
  IV2Fuc-nLc4Cer => Type II B antigen. UDP-D-galactose + IV2Fuc-nLc4Cer <=> UDP + Type II B antigen (R06029, EC 2.4.1.37). Catalysed by histo-blood group ABO system transferase: 102449345, 102451136, 102451371, 102453943, 102455524, ABO, 106732582, 142819330.
  IV2Fuc-nLc4Cer => III3,IV2Fuc-nLc4Cer. GDP-L-fucose + IV2Fuc-nLc4Cer <=> GDP + III3,IV2Fuc-nLc4Cer (R06095, EC 2.4.1.152, 2.4.1.65). Catalysed by galactoside 3(4)-fucosyltransferase 3: 102456334, 102456585, 102456836; 4-galactosyl-N-acetylglucosaminide 3-alpha-L-fucosyltransferase: FUT9.
  IV2Fuc-nLc4Cer => Type II A antigen. UDP-N-acetyl-D-galactosamine + IV2Fuc-nLc4Cer <=> UDP + Type II A antigen (R06187, EC 2.4.1.40). Catalysed by histo-blood group ABO system transferase: 102449345, 102451136, 102451371, 102453943, 102455524, ABO, 106732582, 142819330.
  Type II A antigen => III3,IV2Fuca,IV3GalNAca-nLc4-Cer. Type II A antigen + GDP-L-fucose <=> III3,IV2Fuca,IV3GalNAca-nLc4-Cer + GDP (R13173, EC 2.4.1.65). Catalysed by galactoside 3(4)-fucosyltransferase 3: 102456334, 102456585, 102456836.
  Paragloboside => III3Fuc-nLc4Cer. GDP-L-fucose + Paragloboside <=> GDP + III3Fuc-nLc4Cer (R06025, EC 2.4.1.152, 2.4.1.65). Catalysed by galactoside 3(4)-fucosyltransferase 3: 102456334, 102456585, 102456836; 4-galactosyl-N-acetylglucosaminide 3-alpha-L-fucosyltransferase: FUT9.
  Paragloboside => Sialyl-3-paragloboside. CMP-N-acetylneuraminate + Paragloboside <=> CMP + Sialyl-3-paragloboside (R06026, EC 2.4.3.6). Catalysed by N-acetyllactosaminide alpha-2,3-sialyltransferase (sialyltransferase 10): ST3GAL6.
  Sialyl-3-paragloboside => 3',8'-LD1. CMP-N-acetylneuraminate + Sialyl-3-paragloboside <=> CMP + 3',8'-LD1 (R06032, EC 2.4.3.8). Catalysed by alpha-N-acetylneuraminate alpha-2,8-sialyltransferase (sialyltransferase 8A): ST8SIA1 (102462829).
  Sialyl-3-paragloboside => IV3NeuAc,III3Fuc-nLc4Cer. GDP-L-fucose + Sialyl-3-paragloboside <=> GDP + IV3NeuAc,III3Fuc-nLc4Cer (R06075, EC 2.4.1.65, 2.4.1.-). Catalysed by galactoside 3(4)-fucosyltransferase 3: 102456334, 102456585, 102456836; galactoside alpha-1,3-fucosyltransferase 7: FUT7 (106732062).
  Sialyl-3-paragloboside => IV4GalNAcb-SPG ganglioside. Sialyl-3-paragloboside + UDP-N-acetyl-D-galactosamine <=> IV4GalNAcb-SPG ganglioside + UDP (R13169, EC 2.4.1.165). Catalysed by beta-1,4-N-acetylgalactosaminyltransferase 2: B4GALNT2 (102448246).
  Paragloboside => IV4Gala-nLc4-Cer. UDP-D-galactose + Paragloboside <=> UDP + IV4Gala-nLc4-Cer (R11375, EC 2.4.1.228). Catalysed by lactosylceramide 4-alpha-galactosyltransferase: A4GALT (102459009).
  Paragloboside => PX2. UDP-N-acetyl-D-galactosamine + Paragloboside <=> UDP + PX2 (R11378, EC 2.4.1.79). Catalysed by galactosylgalactosylglucosylceramide beta-D-acetylgalactosaminyltransferase: B3GALNT1 (102454980).
  Gal-TypeIIA glycolipid => Type IIIH glycolipid. GDP-L-fucose + Gal-TypeIIA glycolipid <=> GDP + Type IIIH glycolipid (R06031, EC 2.4.1.69). Catalysed by galactoside 2-L-fucosyltransferase 1/2: 102452892, 102460361, 102460609, KMT5C.
  Type IIIH glycolipid => Type IIIA glycolipid. UDP-N-acetyl-D-galactosamine + Type IIIH glycolipid <=> UDP + Type IIIA glycolipid (R06197, EC 2.4.1.40). Catalysed by histo-blood group ABO system transferase: 102449345, 102451136, 102451371, 102453943, 102455524, ABO, 106732582, 142819330.
  nLc8Cer => (Gal)4 (Glc)1 (GlcNAc)3 (LFuc)1 (Cer)1. GDP-L-fucose + nLc8Cer <=> GDP + G00084 (R06039, EC 2.4.1.152, 2.4.1.65). Catalysed by galactoside 3(4)-fucosyltransferase 3: 102456334, 102456585, 102456836; 4-galactosyl-N-acetylglucosaminide 3-alpha-L-fucosyltransferase: FUT9.
  (Gal)4 (Glc)1 (GlcNAc)3 (LFuc)1 (Cer)1 => (Gal)4 (Glc)1 (GlcNAc)3 (LFuc)2 (Cer)1. GDP-L-fucose + G00084 <=> GDP + G00085 (R06222, EC 2.4.1.152, 2.4.1.65). Catalysed by galactoside 3(4)-fucosyltransferase 3: 102456334, 102456585, 102456836; 4-galactosyl-N-acetylglucosaminide 3-alpha-L-fucosyltransferase: FUT9.
  (Gal)4 (Glc)1 (GlcNAc)3 (LFuc)2 (Cer)1 => (Gal)4 (Glc)1 (GlcNAc)3 (LFuc)3 (Cer)1. GDP-L-fucose + G00085 <=> GDP + G00086 (R06224, EC 2.4.1.152, 2.4.1.65). Catalysed by galactoside 3(4)-fucosyltransferase 3: 102456334, 102456585, 102456836; 4-galactosyl-N-acetylglucosaminide 3-alpha-L-fucosyltransferase: FUT9.
  (Gal)4 (GalNAc)1 (Glc)1 (GlcNAc)2 (LFuc)1 (Cer)1 => (Gal)4 (GalNAc)1 (Glc)1 (GlcNAc)2 (LFuc)2 (Cer)1. GDP-L-fucose + G00073 <=> GDP + G00074 (R06041, EC 2.4.1.69). Catalysed by galactoside 2-L-fucosyltransferase 1/2: 102452892, 102460361, 102460609, KMT5C.
  (Gal)4 (GalNAc)1 (Glc)1 (GlcNAc)2 (LFuc)2 (Cer)1 => Type IIIAb. UDP-N-acetyl-D-galactosamine + G00074 <=> UDP + Type IIIAb (R06191, EC 2.4.1.40). Catalysed by histo-blood group ABO system transferase: 102449345, 102451136, 102451371, 102453943, 102455524, ABO, 106732582, 142819330.
  GDP-L-fucose + iso-nLc8Cer <=> GDP + Monofucosyllactoisooctaosylceramide (R06085, EC 2.4.1.69). Catalysed by galactoside 2-L-fucosyltransferase 1/2: 102452892, 102460361, 102460609, KMT5C.
  GDP-L-fucose + Monofucosyllactoisooctaosylceramide <=> GDP + G00079 (R06086, EC 2.4.1.69). Catalysed by galactoside 2-L-fucosyltransferase 1/2: 102452892, 102460361, 102460609, KMT5C.
  GDP-L-fucose + iso-nLc8Cer <=> GDP + Monofucosyllactoisooctaosylceramide (R06089, EC 2.4.1.69). Catalysed by galactoside 2-L-fucosyltransferase 1/2: 102452892, 102460361, 102460609, KMT5C.
  GDP-L-fucose + Monofucosyllactoisooctaosylceramide <=> GDP + G00079 (R06090, EC 2.4.1.69). Catalysed by galactoside 2-L-fucosyltransferase 1/2: 102452892, 102460361, 102460609, KMT5C.

The pathway described above: Glycosphingolipid biosynthesis - lacto and neolacto series - Pelodiscus sinensis (Chinese soft-shelled turtle)
KEGG pathway pss00601
Class: Metabolism > Glycan biosynthesis and metabolism

Modules complete in this genome
  Glycosphingolipid biosynthesis, lacto-series, LacCer => Lc4Cer (M00070)
  Glycosphingolipid biosynthesis, neolacto-series, LacCer => nLc4Cer (M00071)
